Organism: Macaca fascicularis. Proteins placed by automatic annotation (unreviewed entries).

Sub-pathway: zymosterol from lanosterol
Step 5 of 6: 3beta-hydroxysteroid 3-dehydrogenase (EC 1.1.1.270); 3beta-(or 20alpha)-hydroxysteroid dehydrogenase (EC 1.1.1.210); 17beta-estradiol 17-dehydrogenase (EC 1.1.1.62). Genes: HSD17B7 (Q2XQY1)
  a 3beta-hydroxysteroid + NADP(+) = a 3-oxosteroid + NADPH + H(+) [RHEA:34787]
  3-dehydro-4alpha-methylzymosterol + NADPH + H(+) = 4alpha-methylzymosterol + NADP(+) [RHEA:36379]
  4alpha-methyl-5alpha-cholest-7-en-3beta-ol + NADP(+) = 4alpha-methyl-5alpha-cholest-7-en-3-one + NADPH + H(+) [RHEA:18409]
  5alpha-androstane-3beta,17beta-diol + NADP(+) = 17beta-hydroxy-5alpha-androstan-3-one + NADPH + H(+) [RHEA:16297]
  17beta-estradiol + NADP(+) = estrone + NADPH + H(+) [RHEA:24616]
  zymosterone + NADPH + H(+) = zymosterol + NADP(+) [RHEA:33459]
  4alpha-methyl-5alpha-cholest-8-en-3-one + NADPH + H(+) = 4alpha-methyl-5alpha-cholest-8-en-3beta-ol + NADP(+) [RHEA:46832]
  5alpha-cholest-8-en-3-one + NADPH + H(+) = 5alpha-cholest-8-en-3beta-ol + NADP(+) [RHEA:46852]

Pathway: zymosterol biosynthesis (steroid biosynthesis) in Macaca fascicularis.
